Methylglyoxal degradation in Yersinia canariae

Class: Secondary metabolite metabolism. Proteins placed by automatic annotation (unreviewed entries).

Sub-pathway: (R)-lactate from methylglyoxal
Step 1 of 2: lactoylglutathione lyase (EC 4.4.1.5). Genes: gloA (F0T03_10300, A0A857EZF4)
  (R)-S-lactoylglutathione = methylglyoxal + glutathione [RHEA:19069]
Step 2 of 2: hydroxyacylglutathione hydrolase (EC 3.1.2.6). Genes: gloB (F0T03_05105, A0A857EW14)
  an S-(2-hydroxyacyl)glutathione + H2O = a 2-hydroxy carboxylate + glutathione + H(+) [RHEA:21864]
